MapMan bin: Phytohormone action > ethylene > perception and signal transduction > signal modulator (ARGOS)
Species: Hordeum vulgare
Database: MapMan bin assignment (PLAZA 5.0)
Identifier: 11.5.2.4
Parent bin: Phytohormone action > ethylene > perception and signal transduction

Genes assigned to this bin (4):
Horvu_MOREX_1H01G408700 Horvu_MOREX_2H01G464800 Horvu_MOREX_3H01G562200 Horvu_MOREX_4H01G096100
